A KEGG organism pathway
Organism: Gemmatimonas aurantiaca (Prokaryotes > Bacteria > Gemmatimonadota > Gemmatimonas)
The steps and any description are KEGG's general ones. This genome's genes are matched to them by orthology.

## Reaction sequence 1
Step 1: Phosphoenolpyruvate + CO2 => Oxaloacetate. Orthophosphate + Oxaloacetate <=> H2O + Phosphoenolpyruvate + CO2 (R00345, EC 4.1.1.31). Catalysed by phosphoenolpyruvate carboxylase: ppc (GAU_3748).
Step 2: Oxaloacetate => (S)-Malate. (S)-Malate + NAD+ <=> Oxaloacetate + NADH + H+ (R00342, EC 1.1.1.37). Catalysed by malate dehydrogenase: mdh (GAU_1670).

## Reaction sequence 2 (genes listed for only part of it)
Step 1: CO2 + D-Ribulose 1,5-bisphosphate => 3-Phospho-D-glycerate. Reaction R00024. No gene is listed for this step.
Step 2: 3-Phospho-D-glycerate => 3-Phospho-D-glyceroyl phosphate. ATP + 3-Phospho-D-glycerate <=> ADP + 3-Phospho-D-glyceroyl phosphate (R01512, EC 2.7.2.3). Catalysed by phosphoglycerate kinase: pgk (GAU_1678).
Step 3: 3-Phospho-D-glyceroyl phosphate => D-Glyceraldehyde 3-phosphate. D-Glyceraldehyde 3-phosphate + Orthophosphate + NAD+ <=> 3-Phospho-D-glyceroyl phosphate + NADH + H+ (R01061, EC 1.2.1.12). Catalysed by glyceraldehyde 3-phosphate dehydrogenase (phosphorylating): gapA (GAU_1679).
Step 4: D-Glyceraldehyde 3-phosphate <=> Glycerone phosphate (R01015, EC 5.3.1.1). Catalysed by triosephosphate isomerase (TIM): tpiA (GAU_1677).
Step 5: D-Glyceraldehyde 3-phosphate + Glycerone phosphate => D-Fructose 1,6-bisphosphate. D-Fructose 1,6-bisphosphate <=> Glycerone phosphate + D-Glyceraldehyde 3-phosphate (R01068, EC 4.1.2.13). Catalysed by fructose-bisphosphate aldolase, class II: GAU_1107.
Step 6: D-Fructose 1,6-bisphosphate => D-Fructose 6-phosphate. D-Fructose 1,6-bisphosphate + H2O <=> D-Fructose 6-phosphate + Orthophosphate (R00762, EC 3.1.3.11). Catalysed by fructose-1,6-bisphosphatase I: fbp (GAU_1456).
Step 7: D-Fructose 6-phosphate + D-Glyceraldehyde 3-phosphate <=> D-Erythrose 4-phosphate + D-Xylulose 5-phosphate (R01067, EC 2.2.1.1). Catalysed by transketolase: tkt (GAU_3806).
Step 8: D-Erythrose 4-phosphate + Glycerone phosphate => Sedoheptulose 1,7-bisphosphate. Sedoheptulose 1,7-bisphosphate <=> Glycerone phosphate + D-Erythrose 4-phosphate (R01829, EC 4.1.2.13). Catalysed by fructose-bisphosphate aldolase, class II: GAU_1107.
Step 9: From the product of step 7: D-Erythrose 4-phosphate + D-Fructose 6-phosphate => Sedoheptulose 7-phosphate + D-Glyceraldehyde 3-phosphate. Sedoheptulose 7-phosphate + D-Glyceraldehyde 3-phosphate <=> D-Erythrose 4-phosphate + D-Fructose 6-phosphate (R08575, EC 2.2.1.2). Catalysed by transaldolase: tal (GAU_1103).
Step 10: From the product of step 8: Sedoheptulose 1,7-bisphosphate => Sedoheptulose 7-phosphate. Reaction R01845. No gene is listed for this step.
Step 11: Sedoheptulose 7-phosphate + D-Glyceraldehyde 3-phosphate <=> D-Ribose 5-phosphate + D-Xylulose 5-phosphate (R01641, EC 2.2.1.1). Catalysed by transketolase: tkt.
Step 12: D-Ribose 5-phosphate <=> D-Ribulose 5-phosphate (R01056, EC 5.3.1.6). Catalysed by ribose 5-phosphate isomerase B: rpiB (GAU_1294).
Step 13: From the product of step 11: D-Xylulose 5-phosphate => D-Ribulose 5-phosphate. D-Ribulose 5-phosphate <=> D-Xylulose 5-phosphate (R01529, EC 5.1.3.1). Catalysed by ribulose-phosphate 3-epimerase: rpe (GAU_0621).
Step 14: D-Ribulose 5-phosphate => D-Ribulose 1,5-bisphosphate. Reaction R01523. No gene is listed for this step.

## Further reactions
  Oxaloacetate => Phosphoenolpyruvate. ATP + Oxaloacetate <=> ADP + Phosphoenolpyruvate + CO2 (R00341, EC 4.1.1.49). Catalysed by phosphoenolpyruvate carboxykinase (ATP): pckA (GAU_2166).
  (S)-Malate <=> Pyruvate + CO2. (S)-Malate + NADP+ <=> Pyruvate + CO2 + NADPH + H+ (R00216, EC 1.1.1.40). Catalysed by malate dehydrogenase (oxaloacetate-decarboxylating)(NADP+): GAU_2389.

Name of this pathway: Carbon fixation in photosynthetic organisms - Gemmatimonas aurantiaca
KEGG pathway gau00710
Class: Metabolism > Energy metabolism

## Modules complete in this genome
  CAM (Crassulacean acid metabolism), dark (M00168)
